DUMP biosynthesis in Falsihalocynthiibacter arcticus

Class: Pyrimidine metabolism. Proteins placed by automatic annotation (unreviewed entries).

Sub-pathway: dUMP from dCTP (dUTP route)
Step 2 of 2: dUTP diphosphatase (EC 3.6.1.23). Genes: dut (RC74_09620, A0A126V5K6)
  dUTP + H2O = dUMP + diphosphate + H(+) [RHEA:10248]
